Exchange and demand reactions in Desulfosarcina cetonica JCM 12296
Subsystem of EMBL GEMs Desulfosarcina cetonica JCM 12296, a genome-scale metabolic model of Desulfosarcina cetonica JCM 12296. It holds 155 reactions.

Boundary reactions, extracellular space, both ways: H2O; H+; 2-Oxobutanoate; 2-Phosphoglycolate; L-Leucine; 3'-AMP; 3'-cmp; 3'-GMP; 3-Methylbutanoic acid; L-alanine-D-glutamate-meso-2,6-diaminoheptanedioate; 3'-UMP; 4-Aminobenzoate; 4-Hydroxybenzaldehyde; 4-Hydroxy-benzyl alcohol; Chloride; L Arabinitol; Acetaldehyde; Acetate; Choline; 4-Amino-4-deoxy-L-arabinose modified core oligosaccharide lipid A; Phosphate; Adenosine; Ammonium; D-Alanyl-D-alanine; D-Alanine; L-Glutamine; L-Threonine; L-Arginine; AMP; Cys-Gly; N-Acetyl-D-glucosamine(anhydrous)N-Acetylmuramic acid; Fe3+; L-Lysine; Ornithine; L-Aspartate; Arsenite; Arsenate; Potassium; L-Proline; Methanol; R R 2 3 Butanediol; Butanol; Butanesulfonate; Butyrate (n-C4:0); Benzoate; Calcium; Citrate; L-Citrulline; Magnesium; Mn2+; Co2+; Zinc; Succinate; Formate; CMP; CO2; Coenzyme A; Cu2+; Hydrogen cyanide; O2; L-Glutamate; Deoxyadenosine; DAMP; Decanoate (n-C10:0); DCMP; Deoxycytidine; DGMP; Deoxyguanosine; Dihydroxyacetone; DTMP; D-Galacturonate; Ethanolamine; Ethanesulfonate; Ethanol; H2; Fe2+; Enterochelin; Fe-enterobactin; D-Fructose; Sn-Glycero-3-phosphoethanolamine; Glycerophosphoserine; D-Galactose; L-Galactonate; D-Glucosamine 6-phosphate; D-Glucuronate; Beta-1,3/1,4-glucan (Barley, n=6, Glc beta1->3,4 Glc); D-Glyceraldehyde; Glycine betaine; Glycerol; 4-Amino-4-deoxy-L-arabinose modified core oligosaccharide lipid A (G. metallireducens, variant 1); 4-Amino-4-deoxy-L-arabinose modified core oligosaccharide lipid A (G. metallireducens, variant 2); GMP; Guanosine; Hydrogen sulfide; 4-Hydroxyphenylacetate; Hypoxanthine; Hexanoate (n-C6:0); Taurine; Isobutyrate; Indole 3 acetaldehyde; L-Isoleucine; IMP; Indole; Isethionic acid; KDO(2)-lipid IV(A); L-Cysteate; KDO(2)-lipid (A); Molybdate; Methanesulfonate; Nitrite; UMP; Nitrate; Nitric oxide; Uridine; Octanoate (n-C8:0); Phenylacetic acid; Phthiocerol dimycocerosate A (Mtb); Phenol; (R)-Pantothenate; Propionate (n-C3:0); 1-Propanol; Phenylpropanoate; L-Prolinylglycine; Putrescine; Pyruvate; Sulfate; Urate; L-Tyrosine; L-Valine; Spermidine; Thiocyanate; Urea; Salmochelin-S4-Fe-III; Salmochelin-S4; D-Sorbitol; Sulfite; Sulfur; Sulfoacetate; D-tartrate; Thiamin; Thymine; Trimethylamine; Trimethylamine N-oxide; Toluene; Thiosulfate; Uracil; Xanthosine 5'-phosphate; Xanthosine.

Boundary reactions, cytosol, leaves the system: 2-Octaprenyl-6-hydroxyphenol; 5'-deoxyribose; Bis-molybdopterin guanine dinucleotide; Heme O; Lipoate (protein bound); (2R,4S)-2-methyl-2,3,3,4-tetrahydroxytetrahydrofuran; Siroheme.